One subsystem of 419474.10 (emmamglass/ProbioticsAndWomensHealth), a genome-scale metabolic model of Brucella haematophila: 14 reactions and 14 genes.
The model file names no subsystems; reactions are grouped by the subsystem or pathway that their identifiers have in BiGG, VMH, KEGG or MetaCyc, so a group may be only a fragment of its pathway.
Identifiers like lpil:LIP_0154 are KEGG genes, often of other species, which seem to stand in for this genome's matching genes.

reaction | equation | compartment | EC | gene rule | PMID
5-Formyltetrahydrofolate Cyclo-Ligase | 5-Formyltetrahydrofolate + ATP => 5-10-Methenyltetrahydrofolate + ADP + Phosphate | cytosol | 6.3.3.2 | lpil:LIP_0154 or oan:Oant_1194 | -
Methenyltetrahydrofolate Cyclohydrolase | 10-Formyltetrahydrofolate + H+ <=> H2O + 5-10-Methenyltetrahydrofolate | cytosol | 3.5.4.9 | boo:E2K80_11760 or oan:Oant_3959 | -
Methylenetetrahydrofolate Dehydrogenase (Nadp+) | NADPH + 5-10-Methenyltetrahydrofolate <=> NADP + 5-10-Methylenetetrahydrofolate | cytosol | 1.5.1.5 | boo:E2K80_11760 or oan:Oant_3959 | -
5-Methyltetrahydrofolate:Nad+ Oxidoreductase | 5-10-Methylenetetrahydrofolate + NADH + H+ <=> 5-Methyltetrahydrofolate + NAD | cytosol | 1.5.1.20 | bbar:RHAL1_02630 or oan:Oant_1723 | -
5,10-methylenetetrahydrofolate reductase (FADH)-(NADP) | NADPH + H+ + 5-10-Methylenetetrahydrofolate <=> NADP + 5-Methyltetrahydrofolate | cytosol | 1.5.1.20 | bbar:RHAL1_02630 or oan:Oant_1723 | -
N2-Formyl-N1-(5-phospho-D-ribosyl)glycinamide formyltransferase | 2 H+ + Tetrahydrofolate + N-Formyl-GAR <=> H2O + 5-10-Methenyltetrahydrofolate + GAR | cytosol | 2.1.2.2 | brj:BKD03_07335 | -
10-Formyltetrahydrofolate:L-methionyl-tRNA N-formyltransferase | L-Methionyl-tRNA + 10-Formyltetrahydrofolate <=> N-Formylmethionyl-tRNA + H+ + Tetrahydrofolate | cytosol | 2.1.2.9 | ncb:C0V82_02590 or tmr:Tmar_0918 or bme:BMEII0265 | -
5,6,7,8-Tetrahydrofolate:Nadp+ Oxidoreductase | Folate + 2 NADPH + 2 H+ <=> 2 NADP + Tetrahydrofolate | cytosol | 1.5.1.3 | oan:Oant_1793 | -
5,6,7,8-tetrahydrofolate:NADP+ oxidoreductase | NADP + Tetrahydrofolate <=> NADPH + H+ + Dihydrofolate | cytosol | 1.5.1.3 | oan:Oant_1793 | -
Dihydrofolate:NAD+ oxidoreductase | NAD + Dihydrofolate <=> NADH + H+ + Folate | cytosol | 1.5.1.3 | oan:Oant_1793 | -
5,6,7,8-Tetrahydrofolate:NAD+ oxidoreductase | 2 NAD + Tetrahydrofolate <=> 2 NADH + 2 H+ + Folate | cytosol | 1.5.1.3 | oan:Oant_1793 | -
Dihydrofolate:NADP+ oxidoreductase | NADP + Dihydrofolate <=> NADPH + H+ + Folate | cytosol | 1.5.1.3 | oan:Oant_1793 | -
5,6,7,8-Tetrahydrofolate:NAD+ oxidoreductase | NADH + H+ + Dihydrofolate <=> NAD + Tetrahydrofolate | cytosol | 1.5.1.3 | oan:Oant_1793 | -
RXN-6321 | H+ + 5-Formyltetrahydrofolate => H2O + 5-10-Methenyltetrahydrofolate | cytosol | 2.1.2.10 | hhb:Hhub_1275 or bmw:BMNI_I1281 or babt:DK49_2746 | -

Genes: bbar:RHAL1_02630, oan:Oant_1723, lpil:LIP_0154, oan:Oant_1194, boo:E2K80_11760, oan:Oant_3959, ncb:C0V82_02590, tmr:Tmar_0918, bme:BMEII0265, hhb:Hhub_1275, bmw:BMNI_I1281, babt:DK49_2746, brj:BKD03_07335, oan:Oant_1793

Subsystem: One carbon pool by folate